Nucleotide metabolism > purines > catabolism
Brassica napus, MapMan bin assignment (PLAZA 5.0)

Identifier: 6.1.5
Parent bin: Nucleotide metabolism > purines
Child terms with annotated genes: Nucleotide metabolism > purines > catabolism > 5'-nucleotidase (5); Nucleotide metabolism > purines > catabolism > ureidoglycolate amidohydrolase (2); Nucleotide metabolism > purines > catabolism > guanosine deaminase (GSDA) (4); Nucleotide metabolism > purines > catabolism > NSH1-NSH2 nucleoside hydrolase heterodimer (6); Nucleotide metabolism > purines > catabolism > xanthine dehydrogenase (XDH) (4); Nucleotide metabolism > purines > catabolism > urate oxidase (UOX) (2); Nucleotide metabolism > purines > catabolism > S-allantoin synthase (TTL) (2); Nucleotide metabolism > purines > catabolism > allantoinase (2); Nucleotide metabolism > purines > catabolism > allantoate amidohydrolase (AAH) (2); Nucleotide metabolism > purines > catabolism > ureidoglycine aminohydrolase (6)

Nucleotide metabolism > purines > catabolism > 5'-nucleotidase (5):
- A07p28960
- A07p40800
- C06p32730
- C06p32740
- C06p49190

Nucleotide metabolism > purines > catabolism > ureidoglycolate amidohydrolase (2):
A06p47790, C07p26210

Nucleotide metabolism > purines > catabolism > guanosine deaminase (GSDA) (4):
- A03p34100
- C07p40420
- C03p41490
- A06p37810

Nucleotide metabolism > purines > catabolism > NSH1-NSH2 nucleoside hydrolase heterodimer (6):
A03p20050, A05p09540, A08p36380, A09p67350, C03p23490, C08p51660

Nucleotide metabolism > purines > catabolism > xanthine dehydrogenase (XDH) (4):
A01p03620 A09p01610 C01p03910 C09p01710

Nucleotide metabolism > purines > catabolism > urate oxidase (UOX) (2):
A07p08930, C07p13770

Nucleotide metabolism > purines > catabolism > S-allantoin synthase (TTL) (2):
C02p13500 A02p07860

Nucleotide metabolism > purines > catabolism > allantoinase (2):
A09p25930 C09p32840

Nucleotide metabolism > purines > catabolism > allantoate amidohydrolase (AAH) (2):
A03p52300, C07p50740

Nucleotide metabolism > purines > catabolism > ureidoglycine aminohydrolase (6):
- C07p48460
- C07p48520
- A03p50280
- C01p25410
- A01p20260
- C07p48390
